Organism: Anthoceros agrestis
Source: MapMan bin assignment (PLAZA 5.0)

Genes assigned to this bin (1):
- AagrBONN_evm.TU.Sc2ySwM_228.3812

MapMan bin: Vesicle trafficking > post-Golgi trafficking > vesicle tethering > HOPS/CORVET tethering complexes > component VPS18
Identifier: 22.3.4.9.3
Parent bin: Vesicle trafficking > post-Golgi trafficking > vesicle tethering > HOPS/CORVET tethering complexes
